# Protein export - Vanderwaltozyma polyspora
KEGG pathway vpo03060
Organism: Vanderwaltozyma polyspora (Eukaryotes > Fungi > Ascomycetes > Saccharomycetes)
Genes are placed on KEGG's reference pathway by orthology. The organism may not use every step.
Class: Genetic Information Processing > Folding, sorting and degradation

The protein export is the active transport of proteins from the cytoplasm to the exterior of the cell, or to the periplasmic compartment in Gram-negative bacteria. The sec dependent pathway is the general protein export system that transports newly synthesized proteins into or across the cell membrane. The translocation channel is formed from a conserved trimeric membrane protein complex, called the Sec61/SecY complex. The twin-arginine translocation (Tat) pathway is another protein transport system that transports folded proteins in bacteria, archaea, and chloroplasts. Many Tat systems comprise three functionally different membrane proteins, TatA, TatB, and TatC, but TatA and TatE seem to have overlapping functions, with TatA having by far the more important role.

Genes
* Kpol_1055p34: hypothetical protein [K03217]
* Kpol_538p10: hypothetical protein [K03106; EC 3.6.5.4]
* Kpol_194p2: hypothetical protein [K10956]
* Kpol_1030p42: hypothetical protein [K09481]
* Kpol_530p15: hypothetical protein [K09481]
* Kpol_1055p43: hypothetical protein [K07342]
* Kpol_1055p46: hypothetical protein [K07342]
* Kpol_1048p44: hypothetical protein [K12275]
* Kpol_1072p4: hypothetical protein [K09540]
* Kpol_1004p11: hypothetical protein [K09490; EC 5.6.1.10]
* Kpol_1043p9: hypothetical protein [K03104]
* Kpol_1065p2: hypothetical protein [K03108]
* Kpol_1060p28: hypothetical protein [K03107]
* Kpol_541p8: hypothetical protein [K03105]
* Kpol_1023p54: hypothetical protein [K13431]
* Kpol_1032p92: hypothetical protein [K12272]
* Kpol_1032p81: hypothetical protein [K01551; EC 7.3.2.7, 7.3.-.-]
* Kpol_1037p43: hypothetical protein [K23387]
* Kpol_1066p41: hypothetical protein [K23388]
* Kpol_1032p8: hypothetical protein [K16365]
* Kpol_1037p26: hypothetical protein [K16365]
* Kpol_1025p44: hypothetical protein [K22384]
* Kpol_411p4: hypothetical protein [K22386]
* Kpol_1030p4: hypothetical protein [K27163]
* Kpol_1023p20: hypothetical protein [K27164]
* Kpol_1065p22: hypothetical protein [K27165]
* Kpol_1010p35: hypothetical protein [K12946; EC 3.4.-.-]
* Kpol_1014p1: hypothetical protein [K12947; EC 3.4.-.-]
* Kpol_1023p16: hypothetical protein [K12948; EC 3.4.-.-]
* Kpol_1043p4: hypothetical protein [K09647; EC 3.4.21.-]
* Kpol_1013p19: hypothetical protein [K09648; EC 3.4.21.-]
